D-Glutamine and D-glutamate metabolism in unclassified Clostridiales Family XIII. Incertae Sedis (metagenomic species pangenome msp_1053)
Subsystem of Gut microbiome atlas model msp_1053, a genome-scale metabolic model of unclassified Clostridiales Family XIII. Incertae Sedis (metagenomic species pangenome msp_1053). It holds 4 reactions.
The model file names no subsystems; reactions are grouped by the subsystem or pathway that their identifiers have in BiGG, VMH, KEGG or MetaCyc, so a group may be only a fragment of its pathway.

1. L-Glutamate racemase (rxn00193), EC 5.1.1.3
   L-Glutamate <-> D-Glutamate  (cytosol)

2. UDP-N-acetylmuramoyl-L-alanine:D-glutamate ligase(ADP-forming) (rxn02008), EC 6.3.2.9
   ATP + D-Glutamate + UDP-N-acetylmuramoyl-L-alanine -> ADP + Phosphate + H+ + UDP-N-acetylmuramoyl-L-alanyl-D-glutamate  (cytosol)

3. D-Glutamine amidohydrolase (rxn01153), EC 3.5.1.2, 3.5.1.35, 3.5.1.38
   H2O + D-Glutamine -> NH3 + D-Glutamate  (cytosol)

4. UDP-N-acetylmuramate:L-alanine ligase (ADP-forming) (rxn02286), EC 6.3.2.8
   ATP + L-Alanine + UDP-MurNAc -> ADP + Phosphate + H+ + UDP-N-acetylmuramoyl-L-alanine  (cytosol)